Pinene, camphor and geraniol degradation - Mycolicibacterium vanbaalenii
KEGG pathway mva00907
Organism: Mycolicibacterium vanbaalenii (Prokaryotes > Bacteria > Actinomycetota > Mycolicibacterium)
Derived from the reference map by orthology, which does not show that the pathway is active here.
Class: Metabolism > Metabolism of terpenoids and polyketides

Reactions:
3-Hydroxy-3-(4-methylpent-3-en-1-yl)glutaryl-CoA => 7-Methyl-3-oxo-6-octenoyl-CoA. 3-Hydroxy-3-(4-methylpent-3-en-1-yl)glutaryl-CoA <=> 7-Methyl-3-oxo-6-octenoyl-CoA + Acetate (R08090, EC 4.1.3.4). Catalysed by hydroxymethylglutaryl-CoA lyase: Mvan_1894.
7-Methyl-3-oxo-6-octenoyl-CoA => 5-Methylhex-4-enoyl-CoA. 7-Methyl-3-oxo-6-octenoyl-CoA + CoA <=> 5-Methylhex-4-enoyl-CoA + Acetyl-CoA (R08091, EC 2.3.1.16). Catalysed by acetyl-CoA acyltransferase: Mvan_2338, Mvan_2617, Mvan_4206, Mvan_4589, Mvan_4694, Mvan_5259, Mvan_5282.
(2E)-5-Methylhexa-2,4-dienoyl-CoA => 3-Hydroxy-5-methylhex-4-enoyl-CoA. (2E)-5-Methylhexa-2,4-dienoyl-CoA + H2O <=> 3-Hydroxy-5-methylhex-4-enoyl-CoA (R08093, EC 4.2.1.17). Catalysed by enoyl-CoA hydratase: Mvan_2089, Mvan_2741, Mvan_4083, Mvan_4681; 3-hydroxyacyl-CoA dehydrogenase / enoyl-CoA hydratase / 3-hydroxybutyryl-CoA epimerase: Mvan_0915, Mvan_5066.
3-Hydroxy-5-methylhex-4-enoyl-CoA => 5-Methyl-3-oxo-4-hexenoyl-CoA. 3-Hydroxy-5-methylhex-4-enoyl-CoA + NAD+ <=> 5-Methyl-3-oxo-4-hexenoyl-CoA + NADH + H+ (R08094, EC 1.1.1.35). Catalysed by 3-hydroxyacyl-CoA dehydrogenase / enoyl-CoA hydratase / 3-hydroxybutyryl-CoA epimerase: Mvan_0915, Mvan_5066.
5-Methyl-3-oxo-4-hexenoyl-CoA => 3-Methylcrotonyl-CoA. 5-Methyl-3-oxo-4-hexenoyl-CoA + CoA <=> 3-Methylcrotonyl-CoA + Acetyl-CoA (R08095, EC 2.3.1.16). Catalysed by acetyl-CoA acyltransferase: Mvan_2338, Mvan_2617, Mvan_4206, Mvan_4589, Mvan_4694, Mvan_5259, Mvan_5282.
cis-2-Methyl-5-isopropylhexa-2,5-dienoyl-CoA => 3-Hydroxy-2,6-dimethyl-5-methylene-heptanoyl-CoA. cis-2-Methyl-5-isopropylhexa-2,5-dienoyl-CoA + H2O <=> 3-Hydroxy-2,6-dimethyl-5-methylene-heptanoyl-CoA (R06411, EC 4.2.1.17). Catalysed by enoyl-CoA hydratase: Mvan_2089, Mvan_2741, Mvan_4083, Mvan_4681; 3-hydroxyacyl-CoA dehydrogenase / enoyl-CoA hydratase / 3-hydroxybutyryl-CoA epimerase: Mvan_0915, Mvan_5066.
trans-2-Methyl-5-isopropylhexa-2,5-dienoyl-CoA => 3-Hydroxy-2,6-dimethyl-5-methylene-heptanoyl-CoA. trans-2-Methyl-5-isopropylhexa-2,5-dienoyl-CoA + H2O <=> 3-Hydroxy-2,6-dimethyl-5-methylene-heptanoyl-CoA (R06412, EC 4.2.1.17). Catalysed by enoyl-CoA hydratase: Mvan_2089, Mvan_2741, Mvan_4083, Mvan_4681; 3-hydroxyacyl-CoA dehydrogenase / enoyl-CoA hydratase / 3-hydroxybutyryl-CoA epimerase: Mvan_0915, Mvan_5066.
